MapMan bin: DNA damage response > base excision repair (BER) > uracil repair DNA glycosylase (UNG)
Species: Arabidopsis thaliana
Database: MapMan bin assignment (MapMan store resource 532)
Identifier: 14.5.9
Parent bin: DNA damage response > base excision repair (BER)

Genes assigned to this bin (1):
- UNG (uracil dna glycosylase)
